EMBL GEMs Amycolatopsis saalfeldensis DSM 44993: Transport, Inner Membrane
Organism: Amycolatopsis saalfeldensis DSM 44993
147 reactions and 118 genes.
The model file names no subsystems; reactions are grouped by the subsystem or pathway that their identifiers have in BiGG, VMH, KEGG or MetaCyc, so a group may be only a fragment of its pathway.

1. 1,2 diacylglycerol transport via flipping (periplasm to cytoplasm, n-C12:0) (12DGR120tipp)
   1,2-Diacyl-sn-glycerol (didodecanoyl, n-C12:0) [periplasm] -> 1,2-Diacyl-sn-glycerol (didodecanoyl, n-C12:0) [cytosol]

2. 1,2 diacylglycerol transport via flipping (periplasm to cytoplasm, n-C14:1) (12DGR141tipp)
   1,2-Diacyl-sn-glycerol (ditetradec-7-enoyl, n-C14:1) [periplasm] -> 1,2-Diacyl-sn-glycerol (ditetradec-7-enoyl, n-C14:1) [cytosol]

3. 1,2 diacylglycerol transport via flipping (periplasm to cytoplasm, n-C16:0) (12DGR160tipp)
   1,2-Diacyl-sn-glycerol (dihexadecanoyl, n-C16:0) [periplasm] -> 1,2-Diacyl-sn-glycerol (dihexadecanoyl, n-C16:0) [cytosol]

4. 1,2 diacylglycerol transport via flipping (periplasm to cytoplasm, n-C16:1) (12DGR161tipp)
   1,2-Diacyl-sn-glycerol (dihexadec-9-enoyl, n-C16:1) [periplasm] -> 1,2-Diacyl-sn-glycerol (dihexadec-9-enoyl, n-C16:1) [cytosol]

5. 1,2 diacylglycerol transport via flipping (periplasm to cytoplasm, n-C18:1) (12DGR181tipp)
   1,2-Diacyl-sn-glycerol (dioctadec-11-enoyl, n-C18:1) [periplasm] -> 1,2-Diacyl-sn-glycerol (dioctadec-11-enoyl, n-C18:1) [cytosol]

6. 2-Acyl-sn-glycero-3-phosphoethanolamine (n-C12:0) transporter via facilitated diffusion (periplasm) (2AGPE120tipp)
   2-Acyl-sn-glycero-3-phosphoethanolamine (n-C12:0) [periplasm] -> 2-Acyl-sn-glycero-3-phosphoethanolamine (n-C12:0) [cytosol]

7. 2-Acyl-sn-glycero-3-phosphoethanolamine (n-C14:0) transporter via facilitated diffusion (periplasm) (2AGPE140tipp)
   2-Acyl-sn-glycero-3-phosphoethanolamine (n-C14:0) [periplasm] -> 2-Acyl-sn-glycero-3-phosphoethanolamine (n-C14:0) [cytosol]

8. 2-Acyl-sn-glycero-3-phosphoethanolamine (n-C14:1) transporter via facilitated diffusion (periplasm) (2AGPE141tipp)
   2-Acyl-sn-glycero-3-phosphoethanolamine (n-C14:1) [periplasm] -> 2-Acyl-sn-glycero-3-phosphoethanolamine (n-C14:1) [cytosol]

9. 2-Acyl-sn-glycero-3-phosphoethanolamine (n-C16:0) transporter via facilitated diffusion (periplasm) (2AGPE160tipp)
   2-Acyl-sn-glycero-3-phosphoethanolamine (n-C16:0) [periplasm] -> 2-Acyl-sn-glycero-3-phosphoethanolamine (n-C16:0) [cytosol]

10. 2-Acyl-sn-glycero-3-phosphoethanolamine (n-C16:1) transporter via facilitated diffusion (periplasm) (2AGPE161tipp)
   2-Acyl-sn-glycero-3-phosphoethanolamine (n-C16:1) [periplasm] -> 2-Acyl-sn-glycero-3-phosphoethanolamine (n-C16:1) [cytosol]

11. 2-Acyl-sn-glycero-3-phosphoethanolamine (n-C18:0) transporter via facilitated diffusion (periplasm) (2AGPE180tipp)
   2-Acyl-sn-glycero-3-phosphoethanolamine (n-C18:0) [periplasm] -> 2-Acyl-sn-glycero-3-phosphoethanolamine (n-C18:0) [cytosol]

12. 2-Acyl-sn-glycero-3-phosphoethanolamine (n-C18:1) transporter via facilitated diffusion (periplasm) (2AGPE181tipp)
   2-Acyl-sn-glycero-3-phosphoethanolamine (n-C18:1) [periplasm] -> 2-Acyl-sn-glycero-3-phosphoethanolamine (n-C18:1) [cytosol]

13. 2-Acyl-sn-glycero-3-phosphoglycerol (n-C12:0) transporter via facilitated diffusion (periplasm) (2AGPG120tipp)
   2-Acyl-sn-glycero-3-phosphoglycerol (n-C12:0) [periplasm] -> 2-Acyl-sn-glycero-3-phosphoglycerol (n-C12:0) [cytosol]

14. 2-Acyl-sn-glycero-3-phosphoglycerol (n-C14:0) transporter via facilitated diffusion (periplasm) (2AGPG140tipp)
   2-Acyl-sn-glycero-3-phosphoglycerol (n-C14:0) [periplasm] -> 2-Acyl-sn-glycero-3-phosphoglycerol (n-C14:0) [cytosol]

15. 2-Acyl-sn-glycero-3-phosphoglycerol (n-C14:1) transporter via facilitated diffusion (periplasm) (2AGPG141tipp)
   2-Acyl-sn-glycero-3-phosphoglycerol (n-C14:1) [periplasm] -> 2-Acyl-sn-glycero-3-phosphoglycerol (n-C14:1) [cytosol]

16. 2-Acyl-sn-glycero-3-phosphoglycerol (n-C16:0) transporter via facilitated diffusion (periplasm) (2AGPG160tipp)
   2-Acyl-sn-glycero-3-phosphoglycerol (n-C16:0) [periplasm] -> 2-Acyl-sn-glycero-3-phosphoglycerol (n-C16:0) [cytosol]

17. 2-Acyl-sn-glycero-3-phosphoglycerol (n-C16:1) transporter via facilitated diffusion (periplasm) (2AGPG161tipp)
   2-Acyl-sn-glycero-3-phosphoglycerol (n-C16:1) [periplasm] -> 2-Acyl-sn-glycero-3-phosphoglycerol (n-C16:1) [cytosol]

18. 2-Acyl-sn-glycero-3-phosphoglycerol (n-C18:0) transporter via facilitated diffusion (periplasm) (2AGPG180tipp)
   2-Acyl-sn-glycero-3-phosphoglycerol (n-C18:0) [periplasm] -> 2-Acyl-sn-glycero-3-phosphoglycerol (n-C18:0) [cytosol]

19. 2-Acyl-sn-glycero-3-phosphoglycerol (n-C18:1) transporter via facilitated diffusion (periplasm) (2AGPG181tipp)
   2-Acyl-sn-glycero-3-phosphoglycerol (n-C18:1) [periplasm] -> 2-Acyl-sn-glycero-3-phosphoglycerol (n-C18:1) [cytosol]

20. 2DHGLCNkt tpp (2DHGLCNkt_tpp)
   H+ [periplasm] + 2-Dehydro-D-gluconate [periplasm] -> H+ [cytosol] + 2-Dehydro-D-gluconate [cytosol]

21. 3OXOADPt LPAREN pp RPAREN (3OXOADPt_pp)
   H+ [periplasm] + 3-Oxoadipate [periplasm] <-> H+ [cytosol] + 3-Oxoadipate [cytosol]
   Genes: WP_091619833.1

22. 4 hydroxyphenylacetate transport in via proton symport periplasm (4HOXPACt2pp)
   H+ [periplasm] + 4-Hydroxyphenylacetate [periplasm] -> H+ [cytosol] + 4-Hydroxyphenylacetate [cytosol]
   Genes: WP_091615915.1 or WP_091618111.1 or WP_091619153.1

23. Acetate reversible transport via proton symport (periplasm) (ACt2rpp)
   Acetate [periplasm] + H+ [periplasm] <-> Acetate [cytosol] + H+ [cytosol]
   Genes: WP_091622132.1

24. Na+/Acetate symport (periplasm) (ACt4pp)
   Acetate [periplasm] + Sodium [periplasm] <-> Acetate [cytosol] + Sodium [cytosol]
   Genes: WP_091621300.1 or WP_091622132.1

25. 2-oxoglutarate reversible transport via symport (periplasm) (AKGt2rpp)
   2-Oxoglutarate [periplasm] + H+ [periplasm] <-> 2-Oxoglutarate [cytosol] + H+ [cytosol]
   Genes: WP_091613385.1 or WP_091615990.1 or WP_091619833.1

26. D-alanyl-D-alanine (DalaDala) transport via ABC system (periplasm) (ALAALAabcpp)
   ATP [cytosol] + H2O [cytosol] + D-Alanyl-D-alanine [periplasm] -> ADP [cytosol] + D-Alanyl-D-alanine [cytosol] + H+ [cytosol] + Phosphate [cytosol]
   Genes: (WP_091610797.1 and WP_091612392.1 and WP_091612395.1 and WP_091617942.1 and WP_091627085.1) or (WP_091610797.1 and WP_091612392.1 and WP_091612395.1 and WP_091627082.1 and WP_091627085.1) or (WP_091614334.1 and WP_091614337.1 and WP_091615231.1 and WP_091615236.1 and WP_091617422.1) or (WP_091614334.1 and WP_091614337.1 and WP_091615231.1 and WP_091615236.1 and WP_091618106.1) or (WP_091614334.1 and WP_091614337.1 and WP_091615236.1 and WP_091618105.1 and WP_091618106.1) or (WP_091614334.1 and WP_091615231.1 and WP_091615236.1 and WP_091615802.1 and WP_091618106.1)

27. Allantoin transport in via proton symport (periplasm) (ALLTNt2rpp)
   Allantoin [periplasm] + H+ [periplasm] <-> Allantoin [cytosol] + H+ [cytosol]
   Genes: WP_091627656.1

28. L-asparagine reversible transport via proton symport (periplasm) (ASNt2rpp)
   L-Asparagine [periplasm] + H+ [periplasm] <-> L-Asparagine [cytosol] + H+ [cytosol]
   Genes: WP_091628086.1

29. Arsenite transporter via sodium antiport (periplasm) (ASO3t4pp)
   Arsenite [cytosol] + Sodium [periplasm] -> Sodium [cytosol] + Arsenite [periplasm]
   Genes: WP_091610681.1

30. Arsenite efflux via ATP hydrolysis (periplasm) (ASO3t8pp), EC 3.6.3.16
   Arsenite [cytosol] + ATP [cytosol] + H2O [cytosol] -> ADP [cytosol] + H+ [cytosol] + Phosphate [cytosol] + Arsenite [periplasm]
   Genes: WP_091625999.1

31. L-aspartate transport in via proton symport (periplasm) (ASPt2pp)
   L-Aspartate [periplasm] + H+ [periplasm] -> L-Aspartate [cytosol] + H+ [cytosol]
   Genes: WP_091624271.1

32. Butanesulfonate transport via ABC system (periplasm) (BUTSO3abcpp)
   ATP [cytosol] + H2O [cytosol] + Butanesulfonate [periplasm] -> ADP [cytosol] + Butanesulfonate [cytosol] + H+ [cytosol] + Phosphate [cytosol]
   Genes: (WP_091613108.1 and WP_091613111.1 and WP_091614500.1) or (WP_091618029.1 and WP_091618030.1 and WP_091618032.1)

33. Butyrate transport via proton symport, reversible (periplasm) (BUTt2rpp)
   Butyrate (n-C4:0) [periplasm] + H+ [periplasm] <-> Butyrate (n-C4:0) [cytosol] + H+ [cytosol]
   Genes: WP_091622132.1

34. Butyrate transport via sodium symport (periplasm) (BUTt4pp)
   Butyrate (n-C4:0) [periplasm] + Sodium [periplasm] -> Butyrate (n-C4:0) [cytosol] + Sodium [cytosol]
   Genes: WP_091622132.1

35. Calcium transport via ABC system (periplasm) (CA2abcpp), EC 3.6.3.8
   ATP [cytosol] + H2O [cytosol] + Calcium [periplasm] -> ADP [cytosol] + Calcium [cytosol] + H+ [cytosol] + Phosphate [cytosol]
   Genes: WP_091614829.1

36. Cellobiose transport via PEPPyr PTS (CELBpts)
   Phosphoenolpyruvate [cytosol] + Cellobiose [extracellular space] -> Pyruvate [cytosol] + 6pgg c [cytosol]

37. Pyruvate reversible transport via proton symport (periplasm) (PYRt2rpp)
   H+ [periplasm] + Pyruvate [periplasm] <-> H+ [cytosol] + Pyruvate [cytosol]
   Genes: WP_091622132.1

38. L-Cysteinylglycine (Cys-Gly) transport via ABC system (periplasm) (CGLYabcpp)
   ATP [cytosol] + H2O [cytosol] + Cys-Gly [periplasm] -> ADP [cytosol] + Cys-Gly [cytosol] + H+ [cytosol] + Phosphate [cytosol]
   Genes: (WP_091610797.1 and WP_091612392.1 and WP_091612395.1 and WP_091617942.1 and WP_091627085.1) or (WP_091610797.1 and WP_091612392.1 and WP_091612395.1 and WP_091627082.1 and WP_091627085.1)

39. Choline transport via ABC system (periplasm) (CHLabcpp)
   ATP [cytosol] + H2O [cytosol] + Choline [periplasm] -> ADP [cytosol] + Choline [cytosol] + H+ [cytosol] + Phosphate [cytosol]
   Genes: WP_091618314.1 and WP_091628748.1 and WP_091628820.1

40. Chitobiose transport via PEP:Pyr PTS (periplasm) (CHTBSptspp)
   Phosphoenolpyruvate [cytosol] + N,N'-diacetylchitobiose [periplasm] -> Diacetylchitobiose-6-phosphate [cytosol] + Pyruvate [cytosol]
   Genes: WP_091624562.1

41. L-carnitine transport via ABC system (periplasm) (CRNabcpp)
   ATP [cytosol] + H2O [cytosol] + L-Carnitine [periplasm] -> ADP [cytosol] + L-Carnitine [cytosol] + H+ [cytosol] + Phosphate [cytosol]
   Genes: WP_091618314.1 and WP_091628748.1 and WP_091628820.1

42. L-carnitine outward transport (H+ antiport) (CRNt2rpp)
   L-Carnitine [periplasm] + H+ [periplasm] <-> L-Carnitine [cytosol] + H+ [cytosol]
   Genes: WP_091614956.1

43. D-carnitine outward transport (H+ antiport) (CRNDt2rpp)
   D-Carnitine [periplasm] + H+ [periplasm] <-> D-Carnitine [cytosol] + H+ [cytosol]
   Genes: WP_091614956.1

44. Crotonobetaine transport via ABC system (periplasm) (CTBTabcpp)
   ATP [cytosol] + H2O [cytosol] + Crotonobetaine [periplasm] -> ADP [cytosol] + Crotonobetaine [cytosol] + H+ [cytosol] + Phosphate [cytosol]

45. Cronobetaine outward transport (H+ antiport) (CTBTt2rpp)
   Crotonobetaine [periplasm] + H+ [periplasm] <-> Crotonobetaine [cytosol] + H+ [cytosol]
   Genes: WP_091614956.1

46. Cytidine transport in via proton symport (periplasm) (CYTDt2pp)
   Cytidine [periplasm] + H+ [periplasm] <-> Cytidine [cytosol] + H+ [cytosol]

47. D-lactate transport via proton symport (periplasm) (D_LACt2pp)
   H+ [periplasm] + D-Lactate [periplasm] <-> H+ [cytosol] + D-Lactate [cytosol]
   Genes: WP_091617217.1 or WP_091628235.1

48. Ethanesulfonate transport via ABC system (periplasm) (ETHSO3abcpp)
   ATP [cytosol] + H2O [cytosol] + Ethanesulfonate [periplasm] -> ADP [cytosol] + Ethanesulfonate [cytosol] + H+ [cytosol] + Phosphate [cytosol]
   Genes: (WP_091613108.1 and WP_091613111.1 and WP_091614500.1) or (WP_091618029.1 and WP_091618030.1 and WP_091618032.1)

49. Fatty-acid--CoA ligase (isobutanoate transport via vectoral Co-A coupling) (FACOAL40It2pp)
   ATP [cytosol] + CoA [cytosol] + H+ [periplasm] + Isobutyrate [periplasm] -> AMP [cytosol] + H+ [cytosol] + Diphosphate [cytosol] + Isobutyryl-CoA [cytosol]
   Genes: WP_091610929.1

50. Fatty-acid--CoA ligase (butanoate transport via vectoral Co-A coupling) (FACOAL40t2pp)
   ATP [cytosol] + CoA [cytosol] + Butyrate (n-C4:0) [periplasm] + H+ [periplasm] -> AMP [cytosol] + Butanoyl-CoA [cytosol] + H+ [cytosol] + Diphosphate [cytosol]
   Genes: WP_091610929.1

51. Iron (II) transport via ABC system (GTP) (periplasm) (FE2Gabcpp)
   GTP [cytosol] + H2O [cytosol] + Fe2+ [periplasm] -> Fe2+ [cytosol] + GDP [cytosol] + H+ [cytosol] + Phosphate [cytosol]
   Genes: WP_091617683.1

52. Iron (III) transport via ABC system (GTP) (periplasm) (FE3Gabcpp)
   GTP [cytosol] + H2O [cytosol] + Fe3+ [periplasm] -> Fe3+ [cytosol] + GDP [cytosol] + H+ [cytosol] + Phosphate [cytosol]
   Genes: WP_091617683.1

53. Enterochelin transport2 via ABC system periplasm (FEENTER2tpp)
   ATP [cytosol] + Enterochelin [cytosol] + H2O [cytosol] -> ADP [cytosol] + H+ [cytosol] + Phosphate [cytosol] + Enterochelin [periplasm]
   Genes: WP_091612867.1

54. Enterochelin transport (secretion) (FEENTERtpp)
   Enterochelin [cytosol] + H+ [periplasm] -> H+ [cytosol] + Enterochelin [periplasm]
   Genes: WP_091617529.1 or WP_091628547.1

55. Ferulate transport via diffusion   periplasm (FERtpp)
   Ferulate [periplasm] <-> Ferulate [cytosol]

56. D-galactose transport via ABC system (periplasm) (GALabcpp), EC 3.6.3.17
   ATP [cytosol] + H2O [cytosol] + D-Galactose [periplasm] -> ADP [cytosol] + D-Galactose [cytosol] + H+ [cytosol] + Phosphate [cytosol]
   Genes: (WP_091617867.1 and WP_091620324.1 and WP_091620326.1 and WP_091620602.1) or (WP_091620321.1 and WP_091620324.1 and WP_091620326.1 and WP_091620602.1)

57. L-galactonate transport via proton symport (periplasm) (GALCTNLt2pp)
   L-Galactonate [periplasm] + H+ [periplasm] -> L-Galactonate [cytosol] + H+ [cytosol]
   Genes: WP_091618111.1 or WP_091629785.1

58. D-galactose transport in via proton symport (periplasm) (GALt2pp)
   D-Galactose [periplasm] + H+ [periplasm] -> D-Galactose [cytosol] + H+ [cytosol]
   Genes: WP_091620209.1

59. D-gluconate transport via proton symport, reversible (periplasm) (GLCNt2rpp)
   D-Gluconate [periplasm] + H+ [periplasm] <-> D-Gluconate [cytosol] + H+ [cytosol]
   Genes: WP_091617039.1 or WP_091626024.1

60. D-glucose transport in via proton symport (periplasm) (GLCt2pp)
   D-Glucose [periplasm] + H+ [periplasm] -> D-Glucose [cytosol] + H+ [cytosol]
   Genes: WP_091620209.1 or WP_091625391.1

61. D-glucuronate transport via proton symport, reversible (periplasm) (GLCURt2rpp)
   D-Glucuronate [periplasm] + H+ [periplasm] <-> D-Glucuronate [cytosol] + H+ [cytosol]
   Genes: WP_091625606.1 or WP_091627906.1

62. L-glutamate transport via proton symport, reversible (periplasm) (GLUt2rpp)
   L-Glutamate [periplasm] + H+ [periplasm] <-> L-Glutamate [cytosol] + H+ [cytosol]
   Genes: WP_091624271.1

63. Glycine betaine transport via ABC system (periplasm) (GLYBabcpp)
   ATP [cytosol] + H2O [cytosol] + Glycine betaine [periplasm] -> ADP [cytosol] + Glycine betaine [cytosol] + H+ [cytosol] + Phosphate [cytosol]
   Genes: WP_091618314.1 and WP_091628748.1 and WP_091628820.1

64. Glycine betaine transport via proton symport (periplasm) (GLYBt2pp)
   Glycine betaine [periplasm] + H+ [periplasm] -> Glycine betaine [cytosol] + H+ [cytosol]
   Genes: WP_091614956.1

65. Glycolate transport via proton symport, reversible (periplasm) (GLYCLTt2rpp)
   Glycolate [periplasm] + H+ [periplasm] <-> Glycolate [cytosol] + H+ [cytosol]
   Genes: WP_091617217.1 or WP_091628235.1

66. Glycolate transport via sodium symport (periplasm) (GLYCLTt4pp)
   Glycolate [periplasm] + Sodium [periplasm] -> Glycolate [cytosol] + Sodium [cytosol]
   Genes: WP_091621300.1 or WP_091622132.1

67. Glycerol transport via channel (periplasm) (GLYCtpp)
   Glycerol [cytosol] <-> Glycerol [periplasm]
   Genes: none (spontaneous)

68. H2O transport via diffusion (periplasm) (H2Otpp)
   H2O [periplasm] <-> H2O [cytosol]
   Genes: none (spontaneous)

69. Hydrogen transport diffusion (periplasm) (H2tpp)
   H2 [periplasm] <-> H2 [cytosol]
   Genes: none (spontaneous)

70. Hexanoate transport via proton symport, reversible (periplasm) (HEXt2rpp)
   H+ [periplasm] + Hexanoate (n-C6:0) [periplasm] <-> H+ [cytosol] + Hexanoate (n-C6:0) [cytosol]

71. L-histidine transport via ABC system (periplasm) (HISabcpp), EC 3.6.3.21
   ATP [cytosol] + H2O [cytosol] + L-Histidine [periplasm] -> ADP [cytosol] + H+ [cytosol] + L-Histidine [cytosol] + Phosphate [cytosol]
   Genes: WP_091624786.1 and WP_091624789.1

72. L-histidine reversible transport via proton symport (periplasm) (HISt2rpp)
   H+ [periplasm] + L-Histidine [periplasm] <-> H+ [cytosol] + L-Histidine [cytosol]

73. L-isoleucine transport via ABC system (periplasm) (ILEabcpp)
   ATP [cytosol] + H2O [cytosol] + L-Isoleucine [periplasm] -> ADP [cytosol] + H+ [cytosol] + L-Isoleucine [cytosol] + Phosphate [cytosol]
   Genes: (WP_091611086.1 and WP_091611089.1 and WP_091611093.1 and WP_091616970.1 and WP_091616971.1) or (WP_091611095.1 and WP_091616969.1 and WP_091616970.1 and WP_091617113.1 and WP_091618002.1) or (WP_091616969.1 and WP_091616970.1 and WP_091616971.1 and WP_091617113.1 and WP_091617114.1)

74. L-isoleucine reversible transport via proton symport (periplasm) (ILEt2rpp)
   H+ [periplasm] + L-Isoleucine [periplasm] <-> H+ [cytosol] + L-Isoleucine [cytosol]

75. Na+/myo-inositol symporter (periplasm) (INOSTt4pp)
   Myo-Inositol [periplasm] + Sodium [periplasm] -> Myo-Inositol [cytosol] + Sodium [cytosol]
   Genes: WP_091611423.1

76. Inosine transport in via proton symport (periplasm) (INSt2pp)
   H+ [periplasm] + Inosine [periplasm] <-> H+ [cytosol] + Inosine [cytosol]

77. Isethionate transport via ABC system (periplasm) (ISETACabcpp)
   ATP [cytosol] + H2O [cytosol] + Isethionic acid [periplasm] -> ADP [cytosol] + H+ [cytosol] + Isethionic acid [cytosol] + Phosphate [cytosol]
   Genes: (WP_091613108.1 and WP_091613111.1 and WP_091614500.1) or (WP_091618029.1 and WP_091618030.1 and WP_091618032.1)

78. Lactose transport via proton aniport (periplasm) (LCTSt3ipp)
   Lactose [cytosol] + H+ [periplasm] -> H+ [cytosol] + Lactose [periplasm]
   Genes: WP_091615604.1

79. L-leucine transport via ABC system (periplasm) (LEUabcpp)
   ATP [cytosol] + H2O [cytosol] + L-Leucine [periplasm] -> ADP [cytosol] + H+ [cytosol] + L-Leucine [cytosol] + Phosphate [cytosol]
   Genes: (WP_091611095.1 and WP_091616969.1 and WP_091616970.1 and WP_091618002.1) or (WP_091611086.1 and WP_091611089.1 and WP_091611093.1 and WP_091616970.1 and WP_091616971.1) or (WP_091611095.1 and WP_091616969.1 and WP_091616970.1 and WP_091617113.1 and WP_091617114.1) or (WP_091611095.1 and WP_091616969.1 and WP_091616970.1 and WP_091617113.1 and WP_091618002.1) or (WP_091616969.1 and WP_091616970.1 and WP_091616971.1 and WP_091617113.1 and WP_091617114.1)

80. L-leucine reversible transport via proton symport (periplasm) (LEUt2rpp)
   H+ [periplasm] + L-Leucine [periplasm] <-> H+ [cytosol] + L-Leucine [cytosol]

81. L-lactate reversible transport via proton symport (periplasm) (L_LACt2rpp)
   H+ [periplasm] + L-Lactate [periplasm] <-> H+ [cytosol] + L-Lactate [cytosol]
   Genes: WP_091617217.1 or WP_091628235.1

82. Manganese (Mn+2) transport in via proton symport (periplasm) (MNt2pp)
   H+ [periplasm] + Mn2+ [periplasm] -> H+ [cytosol] + Mn2+ [cytosol]
   Genes: WP_091617080.1

83. Methanesulfonate transport via ABC system (periplasm) (MSO3abcpp)
   ATP [cytosol] + H2O [cytosol] + Methanesulfonate [periplasm] -> ADP [cytosol] + H+ [cytosol] + Methanesulfonate [cytosol] + Phosphate [cytosol]
   Genes: (WP_091613108.1 and WP_091613111.1 and WP_091614500.1) or (WP_091618029.1 and WP_091618030.1 and WP_091618032.1)

84. Phosphatidate transport via ABC system (n-C12:0, periplasm) (PA120abcpp)
   ATP [cytosol] + H2O [cytosol] + 1,2-didodecanoyl-sn-glycerol 3-phosphate [cytosol] -> ADP [cytosol] + H+ [cytosol] + Phosphate [cytosol] + 1,2-didodecanoyl-sn-glycerol 3-phosphate [periplasm]
   Genes: WP_091618940.1 or WP_091623662.1 or WP_091625826.1

85. Phosphatidate transport via ABC system (n-C14:1, periplasm) (PA141abcpp)
   ATP [cytosol] + H2O [cytosol] + 1,2-ditetradec-7-enoyl-sn-glycerol 3-phosphate [cytosol] -> ADP [cytosol] + H+ [cytosol] + Phosphate [cytosol] + 1,2-ditetradec-7-enoyl-sn-glycerol 3-phosphate [periplasm]
   Genes: WP_091618940.1 or WP_091623662.1 or WP_091625826.1

86. Phosphatidate transport via ABC system (n-C16:1, periplasm) (PA161abcpp)
   ATP [cytosol] + H2O [cytosol] + 1,2-dihexadec-9-enoyl-sn-glycerol 3-phosphate [cytosol] -> ADP [cytosol] + H+ [cytosol] + Phosphate [cytosol] + 1,2-dihexadec-9-enoyl-sn-glycerol 3-phosphate [periplasm]
   Genes: WP_091618940.1 or WP_091623662.1 or WP_091625826.1

87. Phosphatidate transport via ABC system (n-C18:1, periplasm) (PA181abcpp)
   ATP [cytosol] + H2O [cytosol] + 1,2-dioctadec-11-enoyl-sn-glycerol 3-phosphate [cytosol] -> ADP [cytosol] + H+ [cytosol] + Phosphate [cytosol] + 1,2-dioctadec-11-enoyl-sn-glycerol 3-phosphate [periplasm]
   Genes: WP_091618940.1 or WP_091623662.1 or WP_091625826.1

88. Phenylacetic acid transport via sodium symport MSF (PACt3)
   Sodium [periplasm] + Phenylacetic acid [periplasm] <-> Sodium [cytosol] + Phenylacetic acid [cytosol]

89. Phosphatidylethanolamine transport via ABC system (n-C12:0, periplasm) (PE120abcpp)
   ATP [cytosol] + H2O [cytosol] + Phosphatidylethanolamine (didodecanoyl, n-C12:0) [cytosol] -> ADP [cytosol] + H+ [cytosol] + Phosphate [cytosol] + Phosphatidylethanolamine (didodecanoyl, n-C12:0) [periplasm]
   Genes: WP_091618940.1 or WP_091623662.1 or WP_091625826.1

90. Phosphatidylethanolamine transport via ABC system (n-C14:0, periplasm) (PE140abcpp)
   ATP [cytosol] + H2O [cytosol] + Phosphatidylethanolamine (ditetradecanoyl, n-C14:0) [cytosol] -> ADP [cytosol] + H+ [cytosol] + Phosphate [cytosol] + Phosphatidylethanolamine (ditetradecanoyl, n-C14:0) [periplasm]
   Genes: WP_091618940.1 or WP_091623662.1 or WP_091625826.1

91. Phosphatidylethanolamine transport via ABC system (n-C14:1, periplasm) (PE141abcpp)
   ATP [cytosol] + H2O [cytosol] + Phosphatidylethanolamine (ditetradec-7-enoyl, n-C14:1) [cytosol] -> ADP [cytosol] + H+ [cytosol] + Phosphate [cytosol] + Phosphatidylethanolamine (ditetradec-7-enoyl, n-C14:1) [periplasm]
   Genes: WP_091618940.1 or WP_091623662.1 or WP_091625826.1

92. Phosphatidylethanolamine transport via ABC system (n-C16:0, periplasm) (PE160abcpp)
   ATP [cytosol] + H2O [cytosol] + Phosphatidylethanolamine (dihexadecanoyl, n-C16:0) [cytosol] -> ADP [cytosol] + H+ [cytosol] + Phosphate [cytosol] + Phosphatidylethanolamine (dihexadecanoyl, n-C16:0) [periplasm]
   Genes: WP_091618940.1 or WP_091623662.1 or WP_091625826.1

93. Phosphatidylethanolamine transport via ABC system (n-C16:1, periplasm) (PE161abcpp)
   ATP [cytosol] + H2O [cytosol] + Phosphatidylethanolamine (dihexadec-9enoyl, n-C16:1) [cytosol] -> ADP [cytosol] + H+ [cytosol] + Phosphate [cytosol] + Phosphatidylethanolamine (dihexadec-9enoyl, n-C16:1) [periplasm]
   Genes: WP_091618940.1 or WP_091623662.1 or WP_091625826.1

94. Phosphatidylethanolamine transport via ABC system (n-C18:0, periplasm) (PE180abcpp)
   ATP [cytosol] + H2O [cytosol] + Phosphatidylethanolamine (dioctadecanoyl, n-C18:0) [cytosol] -> ADP [cytosol] + H+ [cytosol] + Phosphate [cytosol] + Phosphatidylethanolamine (dioctadecanoyl, n-C18:0) [periplasm]
   Genes: WP_091618940.1 or WP_091623662.1 or WP_091625826.1

95. Phosphatidylethanolamine transport via ABC system (n-C18:1, periplasm) (PE181abcpp)
   ATP [cytosol] + H2O [cytosol] + Phosphatidylethanolamine (dioctadec-11-enoyl, n-C18:1) [cytosol] -> ADP [cytosol] + H+ [cytosol] + Phosphate [cytosol] + Phosphatidylethanolamine (dioctadec-11-enoyl, n-C18:1) [periplasm]
   Genes: WP_091618940.1 or WP_091623662.1 or WP_091625826.1

96. Phosphatidylglycerol transport via ABC system (n-C12:0, periplasm) (PG120abcpp)
   ATP [cytosol] + H2O [cytosol] + Phosphatidylglycerol (didodecanoyl, n-C12:0) [cytosol] -> ADP [cytosol] + H+ [cytosol] + Phosphate [cytosol] + Phosphatidylglycerol (didodecanoyl, n-C12:0) [periplasm]
   Genes: WP_091618940.1 or WP_091623662.1 or WP_091625826.1

97. Phosphatidylglycerol transport via ABC system (n-C14:0, periplasm) (PG140abcpp)
   ATP [cytosol] + H2O [cytosol] + Phosphatidylglycerol (ditetradecanoyl, n-C14:0) [cytosol] -> ADP [cytosol] + H+ [cytosol] + Phosphate [cytosol] + Phosphatidylglycerol (ditetradecanoyl, n-C14:0) [periplasm]
   Genes: WP_091618940.1 or WP_091623662.1 or WP_091625826.1

98. Phosphatidylglycerol transport via ABC system (n-C14:1, periplasm) (PG141abcpp)
   ATP [cytosol] + H2O [cytosol] + Phosphatidylglycerol (ditetradec-7-enoyl, n-C14:1) [cytosol] -> ADP [cytosol] + H+ [cytosol] + Phosphate [cytosol] + Phosphatidylglycerol (ditetradec-7-enoyl, n-C14:1) [periplasm]
   Genes: WP_091618940.1 or WP_091623662.1 or WP_091625826.1

99. Phosphatidylglycerol transport via ABC system (n-C16:0, periplasm) (PG160abcpp)
   ATP [cytosol] + H2O [cytosol] + Phosphatidylglycerol (dihexadecanoyl, n-C16:0) [cytosol] -> ADP [cytosol] + H+ [cytosol] + Phosphate [cytosol] + Phosphatidylglycerol (dihexadecanoyl, n-C16:0) [periplasm]
   Genes: WP_091618940.1 or WP_091623662.1 or WP_091625826.1

100. Phosphatidylglycerol transport via ABC system (n-C16:1, periplasm) (PG161abcpp)
   ATP [cytosol] + H2O [cytosol] + Phosphatidylglycerol (dihexadec-9-enoyl, n-C16:1) [cytosol] -> ADP [cytosol] + H+ [cytosol] + Phosphate [cytosol] + Phosphatidylglycerol (dihexadec-9-enoyl, n-C16:1) [periplasm]
   Genes: WP_091618940.1 or WP_091623662.1 or WP_091625826.1

101. Phosphatidylglycerol transport via ABC system (n-C18:0, periplasm) (PG180abcpp)
   ATP [cytosol] + H2O [cytosol] + Phosphatidylglycerol (dioctadecanoyl, n-C18:0) [cytosol] -> ADP [cytosol] + H+ [cytosol] + Phosphate [cytosol] + Phosphatidylglycerol (dioctadecanoyl, n-C18:0) [periplasm]
   Genes: WP_091618940.1 or WP_091623662.1 or WP_091625826.1

102. Phosphatidylglycerol transport via ABC system (n-C18:1, periplasm) (PG181abcpp)
   ATP [cytosol] + H2O [cytosol] + Phosphatidylglycerol (dioctadec-11-enoyl, n-C18:1) [cytosol] -> ADP [cytosol] + H+ [cytosol] + Phosphate [cytosol] + Phosphatidylglycerol (dioctadec-11-enoyl, n-C18:1) [periplasm]
   Genes: WP_091618940.1 or WP_091623662.1 or WP_091625826.1

103. Phosphatidylglycerophosphate transport via ABC system (n-C16:0, periplasm) (PGP160abcpp)
   ATP [cytosol] + H2O [cytosol] + Phosphatidylglycerophosphate (dihexadecanoyl, n-C16:0) [cytosol] -> ADP [cytosol] + H+ [cytosol] + Phosphate [cytosol] + Phosphatidylglycerophosphate (dihexadecanoyl, n-C16:0) [periplasm]
   Genes: WP_091618940.1 or WP_091623662.1 or WP_091625826.1

104. Phosphatidylglycerophosphate transport via ABC system (n-C16:1, periplasm) (PGP161abcpp)
   ATP [cytosol] + H2O [cytosol] + Phosphatidylglycerophosphate (dihexadec-9-enoyl, n-C16:1) [cytosol] -> ADP [cytosol] + H+ [cytosol] + Phosphate [cytosol] + Phosphatidylglycerophosphate (dihexadec-9-enoyl, n-C16:1) [periplasm]
   Genes: WP_091618940.1 or WP_091623662.1 or WP_091625826.1

105. Protoheme transport via ABC system (periplasm) (PHEMEabcpp), EC 3.6.3.41
   ATP [cytosol] + H2O [cytosol] + Protoheme [cytosol] -> ADP [cytosol] + H+ [cytosol] + Phosphate [cytosol] + Protoheme [periplasm]

106. Inorganic diphosphatase (one proton translocation) (periplasm) (PPA_1pp), EC 3.6.1.1
   H2O [cytosol] + Diphosphate [cytosol] -> 2 Phosphate [cytosol] + H+ [periplasm]
   Genes: WP_091629809.1

107. L-proline transport via ABC system (periplasm) (PROabcpp)
   ATP [cytosol] + H2O [cytosol] + L-Proline [periplasm] -> ADP [cytosol] + H+ [cytosol] + Phosphate [cytosol] + L-Proline [cytosol]
   Genes: WP_091618314.1 and WP_091628748.1 and WP_091628820.1

108. L-proline reversible transport via proton symport (periplasm) (PROt2rpp)
   H+ [periplasm] + L-Proline [periplasm] <-> H+ [cytosol] + L-Proline [cytosol]
   Genes: WP_091614956.1

109. L-Prolinylglycine (Pro-Gly) transport via ABC system (periplasm) (PROGLYabcpp)
   ATP [cytosol] + H2O [cytosol] + L-Prolinylglycine [periplasm] -> ADP [cytosol] + H+ [cytosol] + Phosphate [cytosol] + L-Prolinylglycine [cytosol]
   Genes: (WP_091610797.1 and WP_091612392.1 and WP_091612395.1 and WP_091617942.1 and WP_091627085.1) or (WP_091610797.1 and WP_091612392.1 and WP_091612395.1 and WP_091627082.1 and WP_091627085.1)

110. Na+/Proline-L symporter (periplasm) (PROt4pp)
   Sodium [periplasm] + L-Proline [periplasm] -> Sodium [cytosol] + L-Proline [cytosol]
   Genes: WP_091623561.1 or WP_091629346.1

111. Putrescine transport via ABC system (periplasm) (PTRCabcpp), EC 3.6.3.31
   ATP [cytosol] + H2O [cytosol] + Putrescine [periplasm] -> ADP [cytosol] + H+ [cytosol] + Phosphate [cytosol] + Putrescine [cytosol]
   Genes: WP_091612708.1 or (WP_091629683.1 and WP_091629685.1 and WP_091629686.1 and WP_091629688.1)

112. Putrescine transport in via proton symport (PTRCt2pp)
   H+ [periplasm] + Putrescine [periplasm] -> H+ [cytosol] + Putrescine [cytosol]
   Genes: WP_091622033.1

113. Pyruvate transport via sodium symport (PYRt4pp)
   Sodium [periplasm] + Pyruvate [periplasm] -> Sodium [cytosol] + Pyruvate [cytosol]
   Genes: WP_091622132.1

114. D-ribose transport via ABC system (periplasm) (RIBabcpp), EC 3.6.3.17
   ATP [cytosol] + H2O [cytosol] + D-Ribose [periplasm] -> ADP [cytosol] + H+ [cytosol] + Phosphate [cytosol] + D-Ribose [cytosol]
   Genes: WP_091620023.1 or (WP_091620321.1 and WP_091620324.1 and WP_091620602.1) or (WP_091617867.1 and WP_091620324.1 and WP_091620326.1 and WP_091620602.1) or (WP_091620321.1 and WP_091620324.1 and WP_091620326.1 and WP_091620602.1)

115. Salmochelin S4 transport via ABC system periplasm (SALCHS4abcpp)
   ATP [cytosol] + H2O [cytosol] + Salmochelin-S4 [cytosol] -> ADP [cytosol] + H+ [cytosol] + Phosphate [cytosol] + Salmochelin-S4 [periplasm]
   Genes: WP_091612867.1

116. Salicin transport via PEPPyr  periplasm (SALCptspp)
   Phosphoenolpyruvate [cytosol] + Salicin [periplasm] -> Pyruvate [cytosol] + Salicin 6-phosphate [cytosol]

117. Shikimate transport in via proton symport (periplasm) (SKMt2pp)
   H+ [periplasm] + Shikimate [periplasm] -> H+ [cytosol] + Shikimate [cytosol]
   Genes: WP_091622584.1

118. Sulfoacetate transport via ABC system (periplasm) (SULFACabcpp)
   ATP [cytosol] + H2O [cytosol] + Sulfoacetate [periplasm] -> ADP [cytosol] + H+ [cytosol] + Phosphate [cytosol] + Sulfoacetate [cytosol]
   Genes: (WP_091613108.1 and WP_091613111.1 and WP_091614500.1) or (WP_091618029.1 and WP_091618030.1 and WP_091618032.1)

119. T4HCINNM transport via diffusion  periplasm (T4HCINNMtpp)
   Trans 4 Hydroxycinnamate [periplasm] <-> Trans 4 Hydroxycinnamate [cytosol]

120. D Tartrate facilitated transport periplasm (TARTRDtpp)
   D-tartrate [periplasm] <-> D-tartrate [cytosol]

121. Taurine transport via ABC system (periplasm) (TAURabcpp), EC 3.6.3.36
   ATP [cytosol] + H2O [cytosol] + Taurine [periplasm] -> ADP [cytosol] + H+ [cytosol] + Phosphate [cytosol] + Taurine [cytosol]
   Genes: (WP_091613108.1 and WP_091613111.1 and WP_091614500.1) or (WP_091618029.1 and WP_091618030.1 and WP_091618032.1)

122. Uridine transport in via proton symport (periplasm) (URIt2pp)
   H+ [periplasm] + Uridine [periplasm] <-> H+ [cytosol] + Uridine [cytosol]

123. D-xylose transport via ABC system (periplasm) (XYLabcpp)
   ATP [cytosol] + H2O [cytosol] + D-Xylose [periplasm] -> ADP [cytosol] + H+ [cytosol] + Phosphate [cytosol] + D-Xylose [cytosol]
   Genes: (WP_091613790.1 and WP_091613793.1 and WP_091613795.1) or (WP_091613790.1 and WP_091613793.1 and WP_091617866.1)

124. D-xylose transport in via proton symport (periplasm) (XYLt2pp)
   H+ [periplasm] + D-Xylose [periplasm] -> H+ [cytosol] + D-Xylose [cytosol]
   Genes: WP_091615653.1 or WP_091622966.1

125. L-arabinose transport via ABC system (periplasm) (ARBabcpp), EC 3.6.3.17
   ATP [cytosol] + H2O [cytosol] + L-Arabinose [periplasm] -> ADP [cytosol] + L-Arabinose [cytosol] + H+ [cytosol] + Phosphate [cytosol]
   Genes: WP_091615385.1 and WP_091622304.1 and WP_091622307.1

126. L-arabinose transport via proton symport (periplasm) (ARBt2rpp)
   L-Arabinose [periplasm] + H+ [periplasm] <-> L-Arabinose [cytosol] + H+ [cytosol]
   Genes: WP_091620209.1 or WP_091623183.1

127. L-arabinose transport via proton antiport (periplasm) (ARBt3ipp)
   L-Arabinose [cytosol] + H+ [periplasm] -> H+ [cytosol] + L-Arabinose [periplasm]
   Genes: WP_091615604.1

128. L-arginine transport via ABC system (periplasm) (ARGabcpp), EC 3.6.3.21
   ATP [cytosol] + H2O [cytosol] + L-Arginine [periplasm] -> ADP [cytosol] + L-Arginine [cytosol] + H+ [cytosol] + Phosphate [cytosol]
   Genes: WP_091624786.1 and WP_091624789.1

129. L-arginine transport out via proton antiport (cytoplasm to periplasm) (ARGt3pp)
   L-Arginine [cytosol] + H+ [periplasm] -> H+ [cytosol] + L-Arginine [periplasm]
   Genes: WP_091615191.1

130. Arsenate reversible transport via symport (periplasm) (ASO4rt2rpp)
   H+ [periplasm] + Arsenate [periplasm] <-> Arsenate [cytosol] + H+ [cytosol]

131. Arsenate transporter via sodium antiport (periplasm) (ASO4t4pp)
   Arsenate [cytosol] + Sodium [periplasm] -> Sodium [cytosol] + Arsenate [periplasm]
   Genes: WP_091610681.1

132. L-cysteine export via ABC system (cytoplasm to periplasm) (CYSabc2pp), EC 3.6.3.21
   ATP [cytosol] + L-Cysteine [cytosol] + H2O [cytosol] -> ADP [cytosol] + H+ [cytosol] + Phosphate [cytosol] + L-Cysteine [periplasm]
   Genes: (WP_091615971.1 and WP_091621905.1) or (WP_091621905.1 and WP_091629620.1)

133. L-cysteine uptake via ABC system (periplasm) (CYSabcpp), EC 3.6.3.21
   ATP [cytosol] + H2O [cytosol] + L-Cysteine [periplasm] -> ADP [cytosol] + L-Cysteine [cytosol] + H+ [cytosol] + Phosphate [cytosol]
   Genes: WP_091615575.1 and WP_091624786.1 and WP_091625199.1

134. L-cysteine export via facilitated transport (CYStpp)
   L-Cysteine [cytosol] -> L-Cysteine [periplasm]
   Genes: WP_091627070.1

135. D-arabinose transport via ABC system (periplasm) (DARBabcpp)
   ATP [cytosol] + H2O [cytosol] + D Arabinose [periplasm] -> ADP [cytosol] + H+ [cytosol] + Phosphate [cytosol] + D Arabinose [cytosol]
   Genes: WP_091615385.1 and WP_091622304.1 and WP_091622307.1

136. D-arabinose transport via proton antiport (periplasm) (DARBt3ipp)
   H+ [periplasm] + D Arabinose [cytosol] -> H+ [cytosol] + D Arabinose [periplasm]
   Genes: WP_091615604.1 or WP_091625030.1

137. D-arabinose transport via proton symport (periplasm) (DARBt2rpp)
   H+ [periplasm] + D Arabinose [periplasm] -> H+ [cytosol] + D Arabinose [cytosol]
   Genes: WP_091620209.1 or WP_091623183.1

138. Glutathione export via ABC system (cytoplasm to periplasm) (GTHRDabc2pp)
   ATP [cytosol] + Reduced glutathione [cytosol] + H2O [cytosol] -> ADP [cytosol] + H+ [cytosol] + Phosphate [cytosol] + Reduced glutathione [periplasm]
   Genes: WP_091625240.1 or (WP_091615971.1 and WP_091621905.1) or (WP_091621905.1 and WP_091629620.1)

139. Reduced glutathione via ABC system (periplasm) (GTHRDabcpp)
   ATP [cytosol] + H2O [cytosol] + Reduced glutathione [periplasm] -> ADP [cytosol] + Reduced glutathione [cytosol] + H+ [cytosol] + Phosphate [cytosol]
   Genes: (WP_091610803.1 and WP_091612399.1 and WP_091615360.1 and WP_091615805.1) or (WP_091610803.1 and WP_091615360.1 and WP_091615805.1 and WP_091627081.1) or (WP_091613935.1 and WP_091615360.1 and WP_091615805.1 and WP_091627081.1) or (WP_091615360.1 and WP_091615805.1 and WP_091615808.1 and WP_091627081.1) or (WP_091615360.1 and WP_091615805.1 and WP_091619043.1 and WP_091627081.1)

140. L-lysine transport via ABC system (periplasm) (LYSabcpp), EC 3.6.3.21
   ATP [cytosol] + H2O [cytosol] + L-Lysine [periplasm] -> ADP [cytosol] + H+ [cytosol] + L-Lysine [cytosol] + Phosphate [cytosol]
   Genes: WP_091624786.1 and WP_091624789.1

141. L-lysine transport out via proton antiport (cytoplasm to periplasm) (LYSt3pp)
   L-Lysine [cytosol] + H+ [periplasm] -> H+ [cytosol] + L-Lysine [periplasm]
   Genes: WP_091615191.1 or WP_091618842.1

142. Melibiose transport in via symport (periplasm) (MELIBt2pp)
   H+ [periplasm] + Melibiose [periplasm] -> H+ [cytosol] + Melibiose [cytosol]
   Genes: WP_091628763.1

143. Melibiose transport in via antiport (periplasm) (MELIBt3ipp)
   Melibiose [cytosol] + H+ [periplasm] -> H+ [cytosol] + Melibiose [periplasm]
   Genes: WP_091615604.1

144. Spermidine transport via ABC system (periplasm) (SPMDabcpp), EC 3.6.3.31
   ATP [cytosol] + H2O [cytosol] + Spermidine [periplasm] -> ADP [cytosol] + H+ [cytosol] + Phosphate [cytosol] + Spermidine [cytosol]
   Genes: WP_091629683.1 and WP_091629685.1 and WP_091629686.1 and WP_091629688.1

145. Spermidine transport out via proton antiport (periplasm) (SPMDt3pp)
   Spermidine [cytosol] + H+ [periplasm] -> H+ [cytosol] + Spermidine [periplasm]
   Genes: WP_091624941.1

146. L-threonine transport via ABC system (periplasm) (THRabcpp)
   ATP [cytosol] + H2O [cytosol] + L-Threonine [periplasm] -> ADP [cytosol] + H+ [cytosol] + Phosphate [cytosol] + L-Threonine [cytosol]
   Genes: (WP_091611095.1 and WP_091616969.1 and WP_091616970.1 and WP_091617113.1 and WP_091618002.1) or (WP_091616969.1 and WP_091616970.1 and WP_091616971.1 and WP_091617113.1 and WP_091617114.1)

147. L-threonine efflux transport via proton antiport (periplasm) (THRt2pp)
   L-Threonine [cytosol] + H+ [periplasm] -> H+ [cytosol] + L-Threonine [periplasm]
   Genes: WP_091614688.1